Shewanella algae A59

Carbohydrate-active enzymes of this genome, by CAZy family (locus or protein name [GenBank protein]).
Taxonomy ID: 38313
Lineage: cellular organisms; Bacteria; Pseudomonadati; Pseudomonadota; Gammaproteobacteria; Alteromonadales; Shewanellaceae; Shewanella
Glycoside Hydrolases (GH) in 21 proteins; GlycosylTransferases (GT) in 23 proteins; Polysaccharide Lyases (PL) in 1 proteins; Carbohydrate Esterases (CE) in 3 proteins; Auxiliary Activitys (AA) in 1 proteins; Carbohydrate-Binding Modules (CBM) in 8 proteins

GH3 (2): JKK33_13340 (NagZ) [QTE89389.1]; JKK33_17995 [QTE90227.1]
GH20 (1): JKK33_06030 [QTE91928.1]
GH23 (3): JKK33_09730 [QTE92883.1]; JKK33_00560 [QTE92763.1]; JKK33_07505 (MltF) [QTE92197.1]
GH23+CBM50+CBM50+CBM50 (1): JKK33_09785 [QTE92602.1]
GH57 (1): JKK33_06750 [QTE92059.1]
GH63 (1): JKK33_00685 [QTE90970.1]
GH73 (1): JKK33_06905 (FlgJ) [QTE92086.1]
GH77 (1): JKK33_05955 (MalQ) [QTE91915.1]
GH103 (3): JKK33_08995 [QTE92868.1]; JKK33_15985 (MltB) [QTE89855.1]; JKK33_11435 [QTE89048.1]
GH109 (1): JKK33_07840 [QTE92256.1]
GHnc (4): JKK33_10435 [QTE92718.1]; JKK33_14070 [QTE89513.1]; JKK33_15990 [QTE89856.1]; JKK33_11685 (MltG) [QTE89095.1]
GT1 (1): JKK33_18685 [QTE90354.1]
GT2 (4): JKK33_02620 [QTE92779.1]; JKK33_19620 [QTE90526.1]; JKK33_21045 [QTE90791.1]; JKK33_07175 [QTE92136.1]
GT4 (5): JKK33_21060 [QTE90794.1]; JKK33_21090 [QTE90800.1]; JKK33_07200 [QTE92141.1]; JKK33_10660 [QTE88916.1]; JKK33_10675 [QTE88919.1]
GT5 (1): JKK33_05980 [QTE92826.1]
GT9 (1): JKK33_21100 [QTE90802.1]
GT19 (1): JKK33_14625 (LpxB) [QTE89605.1]
GT28 (1): JKK33_02090 (MurG) [QTE91225.1]
GT30 (1): JKK33_21110 (WaaA) [QTE90804.1]
GT35 (1): JKK33_05970 [QTE91917.1]
GT51 (4): JKK33_03565 (MtgA) [QTE92793.1]; JKK33_04840 (MrcB) [QTE91722.1]; JKK33_18945 (PbpC) [QTE90403.1]; JKK33_01465 [QTE91105.1]
GT104 (1): JKK33_10530 (EarP) [QTE92735.1]
GT119 (2): JKK33_02085 (FtsW) [QTE91224.1]; JKK33_15980 (RodA) [QTE89854.1]
PLnc (1): JKK33_07195 [QTE92140.1]
CE9 (2): JKK33_07860 (NagA) [QTE92260.1]; JKK33_06045 (NagA) [QTE91931.1]
CE11 (1): JKK33_02115 (LpxC) [QTE91230.1]
AA10+CBM73 (1): JKK33_16815 (GbpA) [QTE90007.1]
CBM13 (1): JKK33_07630 [QTE92218.1]
CBM48+GH13 (2): JKK33_05960 (GlgB) [QTE92825.1]; JKK33_05965 (GlgX) [QTE91916.1]
CBM50 (3): JKK33_14195 [QTE92942.1]; JKK33_00135 [QTE90875.1]; JKK33_03215 [QTE91419.1]